EMBL GEMs Sphingomonas pruni NBRC 15498: Transport, Outer Membrane Porin
Organism: Sphingomonas pruni NBRC 15498
69 reactions and 6 genes.
The model file names no subsystems; reactions are grouped by the subsystem or pathway that their identifiers have in BiGG, VMH, KEGG or MetaCyc, so a group may be only a fragment of its pathway.

1. 3 hydroxyphenylacetic acid transport via diffusion extracellular to periplasm
   3 Hydroxyphenylacetic acid [extracellular space] <=> 3 Hydroxyphenylacetic acid [periplasm]
   Genes: WP_066585972.1

2. N-Acetyl-D-glucosamine transport via diffusion (extracellular to periplasm)
   N-Acetyl-D-glucosamine [extracellular space] <=> N-Acetyl-D-glucosamine [periplasm]

3. Acetate transport via diffusion (extracellular to periplasm)
   Acetate [extracellular space] <=> Acetate [periplasm]
   Genes: WP_066592821.1

4. GlcNAc-anhMurNAc transport via diffusion (extracellular to periplasm)
   N-Acetyl-D-glucosamine(anhydrous)N-Acetylmuramic acid [extracellular space] <=> N-Acetyl-D-glucosamine(anhydrous)N-Acetylmuramic acid [periplasm]

5. L-arabinose transport via diffusion (extracellular to periplasm)
   L-Arabinose [extracellular space] <=> L-Arabinose [periplasm]

6. Arsenite transport via diffusion (extracellular to periplasm)
   Arsenite [extracellular space] <=> Arsenite [periplasm]

7. L-aspartate transport via diffusion (extracellular to periplasm)
   L-Aspartate [extracellular space] <=> L-Aspartate [periplasm]

8. Butyrate transport via diffusion (extracellular to periplasm)
   Butyrate (n-C4:0) [extracellular space] <=> Butyrate (n-C4:0) [periplasm]
   Genes: WP_066592821.1

9. Calcium (Ca+2) transport via diffusion (extracellular to periplasm), EC 3.6.3.8
   Calcium [extracellular space] <=> Calcium [periplasm]
   Genes: WP_066592821.1

10. Cadmium (Cd+2) transport via diffusion (extracellular to periplasm)
   Cadmium [extracellular space] <=> Cadmium [periplasm]
   Genes: WP_066592821.1

11. Citrate transport via diffusion (extracellular to periplasm)
   Citrate [extracellular space] <=> Citrate [periplasm]

12. Cellobiose transport transport via diffusion extracellular to periplasm
   Cellobiose [extracellular space] <=> Cellobiose [periplasm]
   Genes: WP_066585972.1

13. Cellobiose transport via permease
   Cellobiose [periplasm] => Cellobiose [cytosol]

14. Chloride (Cl-1) transport via diffusion (extracellular to periplasm)
   Chloride [extracellular space] <=> Chloride [periplasm]
   Genes: WP_066592821.1

15. CO2 transport via diffusion (extracellular to periplasm)
   CO2 [extracellular space] <=> CO2 [periplasm]
   Genes: WP_066592821.1

16. Cobalt (Co+2) transport via diffusion (extracellular to periplasm)
   Co2+ [extracellular space] <=> Co2+ [periplasm]
   Genes: WP_066592821.1

17. Copper (Cu+2) transport via diffusion (extracellular to periplasm)
   Cu2+ [extracellular space] <=> Cu2+ [periplasm]
   Genes: WP_066592821.1

18. D-arabinose transport via diffusion (extracellular to periplasm)
   D Arabinose [extracellular space] <=> D Arabinose [periplasm]
   Genes: WP_066585972.1

19. Decanoate transport via diffusion (extracellular to periplasm)
   Decanoate (n-C10:0) [extracellular space] <=> Decanoate (n-C10:0) [periplasm]

20. Ethanol transport via diffusion (extracellular to periplasm)
   Ethanol [extracellular space] <=> Ethanol [periplasm]
   Genes: WP_066592821.1

21. Iron (II) transport via diffusion (extracellular to periplasm)
   Fe2+ [extracellular space] <=> Fe2+ [periplasm]
   Genes: WP_066592821.1

22. Iron (III) transport via diffusion (extracellular to periplasm)
   Fe3+ [extracellular space] <=> Fe3+ [periplasm]
   Genes: WP_066592821.1

23. Formate transport via diffusion (extracellular to periplasm)
   Formate [extracellular space] <=> Formate [periplasm]
   Genes: WP_066592821.1

24. L-fucose transport via diffusion (extracellular to periplasm)
   L-Fucose [extracellular space] <=> L-Fucose [periplasm]

25. Fumarate transport via diffusion (extracellular to periplasm)
   Fumarate [extracellular space] <=> Fumarate [periplasm]

26. D-galactose transport via diffusion (extracellular to periplasm)
   D-Galactose [extracellular space] <=> D-Galactose [periplasm]

27. D-galacturonate transport via diffusion (extracellular to periplasm)
   D-Galacturonate [extracellular space] <=> D-Galacturonate [periplasm]
   Genes: WP_066592821.1

28. Glucose transport via diffusion (extracellular to periplasm)
   D-Glucose [extracellular space] <=> D-Glucose [periplasm]
   Genes: WP_084251102.1

29. D-glucuronat transport via diffusion (extracellular to periplasm)
   D-Glucuronate [extracellular space] <=> D-Glucuronate [periplasm]
   Genes: WP_066592821.1

30. Glycerol transport via diffusion (extracellular to periplasm)
   Glycerol [extracellular space] <=> Glycerol [periplasm]
   Genes: WP_066592821.1 or WP_084251102.1

31. H2O transport via diffusion (extracellular to periplasm)
   H2O [extracellular space] <=> H2O [periplasm]
   Genes: WP_066585271.1 or WP_066587811.1 or WP_066588337.1 or WP_066592821.1 (can also be spontaneous)

32. H2s transport via diffusion (extracellular to periplasm)
   Hydrogen sulfide [extracellular space] <=> Hydrogen sulfide [periplasm]

33. Hydrogen transport via diffusion (extracellular to periplasm)
   H2 [extracellular space] <=> H2 [periplasm]
   Genes: WP_066592821.1

34. 3-hydroxycinnamic acid transport via diffusion (extracellular to periplasm)
   3-hydroxycinnamic acid [extracellular space] <=> 3-hydroxycinnamic acid [periplasm]

35. 3-(3-hydroxyphenyl)propionate transport via diffusion (extracellular to periplasm)
   3-(3-hydroxy-phenyl)propionate [extracellular space] <=> 3-(3-hydroxy-phenyl)propionate [periplasm]

36. Proton transport via diffusion (extracellular to periplasm)
   H+ [extracellular space] <=> H+ [periplasm]
   Genes: WP_066592821.1

37. Hypoxanthine transport via diffusion (extracellular to periplasm)
   Hypoxanthine [extracellular space] <=> Hypoxanthine [periplasm]
   Genes: WP_066592821.1

38. Citrate transport via diffusion extracellular to periplasm
   Isocitrate [extracellular space] <=> Isocitrate [periplasm]

39. L-isoleucine transport via diffusion (extracellular to periplasm)
   L-Isoleucine [extracellular space] <=> L-Isoleucine [periplasm]
   Genes: WP_066592821.1

40. Inositol transport via diffusion (extracellular to periplasm)
   Myo-Inositol [extracellular space] <=> Myo-Inositol [periplasm]

41. Potassium transport via diffusion (extracellular to periplasm)
   Potassium [extracellular space] <=> Potassium [periplasm]
   Genes: WP_066592821.1

42. L-leucine transport via diffusion (extracellular to periplasm)
   L-Leucine [extracellular space] <=> L-Leucine [periplasm]
   Genes: WP_066592821.1

43. D-Malate transport via diffusion (extracellular to periplasm)
   D-Malate [extracellular space] <=> D-Malate [periplasm]

44. Methanol transport via diffusion (extracellular to periplasm)
   Methanol [extracellular space] <=> Methanol [periplasm]
   Genes: WP_066592821.1

45. Magnesium (Mg+2) transport via diffusion (extracellular to periplasm)
   Magnesium [extracellular space] <=> Magnesium [periplasm]
   Genes: WP_066592821.1

46. Manganese (Mn+2) transport via diffusion (extracellular to periplasm)
   Mn2+ [extracellular space] <=> Mn2+ [periplasm]
   Genes: WP_066592821.1

47. Molybdate transport via diffusion (extracellular to periplasm)
   Molybdate [extracellular space] <=> Molybdate [periplasm]
   Genes: WP_066592821.1

48. Methanesulfonate transport via diffusion (extracellular to periplasm)
   Methanesulfonate [extracellular space] <=> Methanesulfonate [periplasm]
   Genes: WP_066592821.1

49. Nitrious oxide transport via diffusion (extracellular to periplasm)
   Nitrous oxide [extracellular space] <=> Nitrous oxide [periplasm]

50. Sodium transport via diffusion (extracellular to periplasm)
   Sodium [extracellular space] <=> Sodium [periplasm]
   Genes: WP_066592821.1

51. Ammonia transport via diffusion (extracellular to periplasm)
   Ammonium [extracellular space] <=> Ammonium [periplasm]
   Genes: WP_066592821.1 (can also be spontaneous)

52. Nickel transport via diffusion (extracellular to periplasm)
   Nickel [extracellular space] <=> Nickel [periplasm]
   Genes: WP_066592821.1

53. Nitrite transport via diffusion (extracellular to periplasm)
   Nitrite [extracellular space] <=> Nitrite [periplasm]
   Genes: WP_066592821.1

54. Nitrate transport via diffusion (extracellular to periplasm)
   Nitrate [extracellular space] <=> Nitrate [periplasm]
   Genes: WP_066592821.1

55. Oxaloacetate transport via diffusion extracellular to periplasm, EC 5.3.2.2
   Oxaloacetate [extracellular space] <=> Oxaloacetate [periplasm]

56. Octanoate transport via diffusion (extracellular to periplasm)
   Octanoate (n-C8:0) [extracellular space] <=> Octanoate (n-C8:0) [periplasm]

57. Orotate transport via diffusion (extracellular to periplasm)
   Orotate [extracellular space] <=> Orotate [periplasm]

58. Phosphate transport via diffusion (extracellular to periplasm)
   Phosphate [extracellular space] <=> Phosphate [periplasm]
   Genes: WP_066592821.1

59. Propionate transport via diffusion
   Propionate (n-C3:0) [extracellular space] <=> Propionate (n-C3:0) [periplasm]
   Genes: WP_066592821.1

60. L-Prolinylglycine transport via diffusion (extracellular to periplasm)
   L-Prolinylglycine [extracellular space] <=> L-Prolinylglycine [periplasm]

61. Pyruvate transport via diffusion (extracellular to periplasm)
   Pyruvate [extracellular space] <=> Pyruvate [periplasm]
   Genes: WP_066592821.1

62. Raffinose transport transport via diffusion extracellular to periplasm
   Raffinose [extracellular space] <=> Raffinose [periplasm]
   Genes: WP_066585972.1

63. Ribose transport via diffusion (extracellular to periplasm)
   D-Ribose [extracellular space] <=> D-Ribose [periplasm]

64. Shikimate transport via diffusion (extracellular to periplasm)
   Shikimate [extracellular space] <=> Shikimate [periplasm]

65. Sulfite transport via diffusion (extracellular to periplasm)
   Sulfite [extracellular space] <=> Sulfite [periplasm]
   Genes: WP_066592821.1

66. Sulfate transport via diffusion (extracellular to periplasm)
   Sulfate [extracellular space] <=> Sulfate [periplasm]
   Genes: WP_066592821.1

67. Thiosulfate transport via diffusion (extracellular to periplasm)
   Thiosulfate [extracellular space] <=> Thiosulfate [periplasm]
   Genes: WP_066592821.1

68. L-valine transport via diffusion (extracellular to periplasm)
   L-Valine [extracellular space] <=> L-Valine [periplasm]
   Genes: WP_066592821.1

69. Zinc (Zn+2) transport via diffusion (extracellular to periplasm)
   Zinc [extracellular space] <=> Zinc [periplasm]
   Genes: WP_066592821.1